Organism: Actibacterium naphthalenivorans. Proteins placed by automatic annotation (unreviewed entries).

Sub-pathway: betaine aldehyde from choline (cytochrome c reductase route)
Step 1 of 1: choline dehydrogenase (EC 1.1.99.1). Genes: GGR17_000741 (A0A840C798)
  choline + A = betaine aldehyde + AH2 [RHEA:17433]

Sub-pathway: betaine from betaine aldehyde
Step 1 of 1: betaine-aldehyde dehydrogenase (EC 1.2.1.8). Genes: betB (GGR17_000740, A0A840CC93)
  betaine aldehyde + NAD(+) + H2O = glycine betaine + NADH + 2 H(+) [RHEA:15305]

Not placed at a step:
Other members. Genes: betI (GGR17_000738, A0A840CFH3)

Pathway: betaine biosynthesis via choline pathway (amine and polyamine biosynthesis) in Actibacterium naphthalenivorans.
